Gut microbiome atlas model msp_0911: Porphyrin and chlorophyll metabolism
Organism: unclassified Clostridiales 4 (metagenomic species pangenome msp_0911)
13 reactions.
The model file names no subsystems; reactions are grouped by the subsystem or pathway that their identifiers have in BiGG, VMH, KEGG or MetaCyc, so a group may be only a fragment of its pathway.

reaction | equation | compartment | EC | gene rule | PMID
5-Aminolevulinate hydro-lyase(adding 5-aminolevulinate and | 2 5-Aminolevulinate → 2 H2O + H+ + Porphobilinogen | cytosol | 4.2.1.24 | - | -
Porphobilinogen ammonia-lyase (polymerizing) | H2O + 4 Porphobilinogen → 4 NH3 + Hydroxymethylbilane | cytosol | 2.5.1.61, 4.3.1.8 | - | -
Hydroxymethylbilane hydro-lyase(cyclizing) | Hydroxymethylbilane ⇌ H2O + UroporphyrinogenIII | cytosol | 4.2.1.75 | - | -
S-Adenosyl-L-methionine:uroporphyrin-III C-methyltransferase | 2 S-Adenosyl-L-methionine + UroporphyrinogenIII ⇌ 2 S-Adenosyl-homocysteine + 2 H+ + Precorrin 2 | cytosol | 2.1.1.107 | - | -
Protoporphyrin ferro-lyase | Protoporphyrin + Fe2+ → Heme + 2 H+ | cytosol | 4.99.1.1 | - | -
(S)-4-Amino-5-oxopentanoate 4,5-aminomutase | 5-Aminolevulinate ⇌ L-Glutamate1-semialdehyde | cytosol | 5.4.3.8 | - | -
L-glutamate-semialdehyde: NADP+ | NADPH + H+ + L-Glutamyl-tRNA-Glu ⇌ NADP + L-Glutamate1-semialdehyde + tRNA-Glu | cytosol | 1.2.1.70 | - | -
L-Glutamate:tRNA(Glu) ligase (AMP-forming) | ATP + L-Glutamate + H+ + tRNA-Glu → PPi + AMP + L-Glutamyl-tRNA-Glu | cytosol | 6.1.1.17, 6.1.1.24 | - | -
Coproporphyrinogen:oxygen oxidoreductase(decarboxylating) | O2 + 2 H+ + CoproporphyrinogenIII → 2 H2O + 2 CO2 + ProtoporphyrinogenIX | cytosol | 1.3.3.3 | - | -
coproporphyrinogen-III:S-adenosyl-L-methionine | 2 S-Adenosyl-L-methionine + CoproporphyrinogenIII ⇌ 2 CO2 + 2 L-Methionine + ProtoporphyrinogenIX + 2 5'-Deoxyadenosine | cytosol | 1.3.99.22 | - | -
Chlorophyllide-a:NADP+ 7,8-oxidoreductase | NADP + Chlorophyllide ⇌ NADPH + 2 H+ + Protochlorophyllide | cytosol | 1.3.1.33 | - | -
Precorrin 8X 11,12-methylmutase | H+ + Precorrin 8 ⇌ Hydrogenobyrinate | cytosol | 5.4.1.2 | - | -
chlorophyllide-a:NADP+ 7,8-oxidoreductase | NADP + Divinyl chlorophyllide a ⇌ NADPH + 2 H+ + Divinylprotochlorophyllide | cytosol | 1.3.1.33 | - | -